Multi-process regulation > phosphatidylinositol and inositol phosphate system > degradation > phosphoinositide 3-phosphatase (PTEN)
Populus trichocarpa, MapMan bin assignment (PLAZA 5.0)

Identifier: 27.5.2.5
Parent bin: Multi-process regulation > phosphatidylinositol and inositol phosphate system > degradation

Genes assigned to this bin (4):
- LOC7462591 (phosphatidylinositol 3,4,5-trisphosphate 3-phosphatase and protein-tyrosine-phosphatase PTEN2A)
- LOC7467872 (phosphatidylinositol 3,4,5-trisphosphate 3-phosphatase and protein-tyrosine-phosphatase PTEN1)
- LOC7490054 (phosphatidylinositol 3,4,5-trisphosphate 3-phosphatase and protein-tyrosine-phosphatase PTEN2A)
- LOC7492057 (phosphatidylinositol 3,4,5-trisphosphate 3-phosphatase and protein-tyrosine-phosphatase PTEN2A)
